Protein biosynthesis > organelle machinery > translation elongation > elongation factor (EF-Tu)
Zea mays, MapMan bin assignment (MapMan store resource 537)

Identifier: 17.6.4.1
Parent bin: Protein biosynthesis > organelle machinery > translation elongation

Genes assigned to this bin (4):
- LOC100283194 (uncharacterized LOC100283194)
- LOC100284040 (elongation factor Tu)
- LOC100194026 (uncharacterized LOC100194026)
- LOC100273405 (putative translation elongation/initiation factor family protein)
